Molybdopterin biosynthesis in Haemophilus ducreyi 35000HP

Genome GCF_000007945.1 (Gammaproteobacteria); 12 of 12 orthologous groups present.

- ModA, ABC-type molybdate transport system, periplasmic component (COG0725): HD_RS07465 (WP_010945601.1, 252 aa)
- ModB, ABC-type molybdate transport system, permease component (COG4149): HD_RS07470 (WP_041603727.1, 226 aa)
- ModC, ABC-type molybdate transport system, ATPase component (COG4148): HD_RS07475 (WP_010945604.1, 351 aa)
- MoaA, GTP 3',8-cyclase MoaA (COG2896; EC 4.1.99.22): HD_RS05690 (WP_010945253.1, 340 aa)
- MoaC, Molybdenum cofactor biosynthesis enzyme MoaC (COG0315; EC 4.6.1.17): HD_RS05685 (WP_010945252.1, 158 aa)
- MoaE, Molybdopterin synthase catalytic subunit MoaE (COG0314; EC 2.8.1.12): HD_RS05675 (WP_010945250.1, 151 aa)
- MoaD, Molybdopterin synthase sulfur carrier subunit MoaD (COG1977; EC 2.8.1.12): HD_RS05680 (WP_010945251.1, 81 aa)
- MobA, Molybdopterin-guanine dinucleotide biosynthesis protein A (COG0746; EC 2.7.7.77): HD_RS02590 (WP_010944614.1, 366 aa)
- MobB, Molybdopterin-guanine dinucleotide biosynthesis adapter protein (COG1763): HD_RS02590 (WP_010944614.1, 366 aa)
- ThiF, Molybdopterin biosynthesis adenylyltransferase (COG0476; EC 2.7.7.80): HD_RS07205 (WP_010945549.1, 249 aa)
- MoeA, Molybdopterin Mo-transferase (COG0303; EC 2.10.1.1): HD_RS07210 (WP_010945550.1, 409 aa)
- MoaB, Molybdopterin adenylyltransferase MoaB/MogA (COG0521; EC 2.7.7.75): HD_RS00285 (WP_010944127.1, 194 aa)
